Organism: Petunia axillaris
Source: MapMan bin assignment (PLAZA 5.0)

Component (1):
Peaxi162Scf00038g02253

Component (2):
Peaxi162Scf00602g00420, Peaxi162Scf01732g00023

Component (1):
Peaxi162Scf00978g00317

Component (2):
Peaxi162Scf00119g00131, Peaxi162Scf01056g00251

Component (1):
Peaxi162Scf00225g00424

MapMan bin: Protein biosynthesis > translation initiation > Pre-Initiation Complex (PIC) module > eIF2 Met-tRNA binding factor activity > eIF2-GDP recycling complex (eIF2B)
Identifier: 17.4.1.2.3
Parent bin: Protein biosynthesis > translation initiation > Pre-Initiation Complex (PIC) module > eIF2 Met-tRNA binding factor activity
Child terms with annotated genes: Protein biosynthesis > translation initiation > Pre-Initiation Complex (PIC) module > eIF2 Met-tRNA binding factor activity > eIF2-GDP recycling complex (eIF2B) > component eIF2B-alpha (1); Protein biosynthesis > translation initiation > Pre-Initiation Complex (PIC) module > eIF2 Met-tRNA binding factor activity > eIF2-GDP recycling complex (eIF2B) > component eIF2B-beta (2); Protein biosynthesis > translation initiation > Pre-Initiation Complex (PIC) module > eIF2 Met-tRNA binding factor activity > eIF2-GDP recycling complex (eIF2B) > component eIF2B-gamma (1); Protein biosynthesis > translation initiation > Pre-Initiation Complex (PIC) module > eIF2 Met-tRNA binding factor activity > eIF2-GDP recycling complex (eIF2B) > component eIF2B-delta (2); Protein biosynthesis > translation initiation > Pre-Initiation Complex (PIC) module > eIF2 Met-tRNA binding factor activity > eIF2-GDP recycling complex (eIF2B) > component eIF2B-epsilon (1)
